Organism: Chryseobacterium arachidis. Proteins placed by automatic annotation (unreviewed entries).

Sub-pathway: chorismate from D-erythrose 4-phosphate and phosphoenolpyruvate
Step 3 of 7: 3-dehydroquinate dehydratase (EC 4.2.1.10). Genes: aroQ (SAMN05443633_102293, A0A1M4XCD4)
  3-dehydroquinate = 3-dehydroshikimate + H2O [RHEA:21096]
Step 5 of 7: shikimate kinase (EC 2.7.1.71). Genes: aroK (SAMN05443633_105273, A0A1M5DFE9)
  shikimate + ATP = 3-phosphoshikimate + ADP + H(+) [RHEA:13121]
Step 7 of 7: chorismate synthase (EC 4.2.3.5). Genes: aroC (SAMN05443633_103196, A0A1M4ZL06)
  5-O-(1-carboxyvinyl)-3-phosphoshikimate = chorismate + phosphate [RHEA:21020]

Pathway: chorismate biosynthesis (metabolic intermediate biosynthesis) in Chryseobacterium arachidis.
